Pathway: Carbon fixation in photosynthetic organisms - Mycoplasmopsis bovigenitalium
KEGG pathway mbov00710
Organism: Mycoplasmopsis bovigenitalium (Prokaryotes > Bacteria > Mycoplasmatota > Mycoplasmopsis)
The steps and any description are KEGG's general ones. This genome's genes are matched to them by orthology.
Class: Metabolism > Energy metabolism

Reductive pentose phosphate cycle (Calvin cycle) (module M00165, partly present)
(1) CO2 + D-Ribulose 1,5-bisphosphate => 3-Phospho-D-glycerate. Reaction R00024. No gene is listed for this step.
(2) 3-Phospho-D-glycerate => 3-Phospho-D-glyceroyl phosphate. ATP + 3-Phospho-D-glycerate <=> ADP + 3-Phospho-D-glyceroyl phosphate (R01512, EC 2.7.2.3). Catalysed by phosphoglycerate kinase: MBVG596_0158.
(3) 3-Phospho-D-glyceroyl phosphate => D-Glyceraldehyde 3-phosphate. D-Glyceraldehyde 3-phosphate + Orthophosphate + NAD+ <=> 3-Phospho-D-glyceroyl phosphate + NADH + H+ (R01061, EC 1.2.1.12). Catalysed by glyceraldehyde 3-phosphate dehydrogenase (phosphorylating): MBVG596_0904.
(4) D-Glyceraldehyde 3-phosphate <=> Glycerone phosphate (R01015, EC 5.3.1.1). Catalysed by triosephosphate isomerase (TIM): MBVG596_0160.
(5) D-Glyceraldehyde 3-phosphate + Glycerone phosphate => D-Fructose 1,6-bisphosphate. D-Fructose 1,6-bisphosphate <=> Glycerone phosphate + D-Glyceraldehyde 3-phosphate (R01068, EC 4.1.2.13). Catalysed by fructose-bisphosphate aldolase, class II: MBVG596_0592.
(6) D-Fructose 1,6-bisphosphate => D-Fructose 6-phosphate. Reaction R00762. No gene is listed for this step.
(7) D-Fructose 6-phosphate + D-Glyceraldehyde 3-phosphate <=> D-Erythrose 4-phosphate + D-Xylulose 5-phosphate (R01067, EC 2.2.1.1). Catalysed by transketolase: MBVG596_0169.
(8) D-Erythrose 4-phosphate + Glycerone phosphate => Sedoheptulose 1,7-bisphosphate. Sedoheptulose 1,7-bisphosphate <=> Glycerone phosphate + D-Erythrose 4-phosphate (R01829, EC 4.1.2.13). Catalysed by fructose-bisphosphate aldolase, class II: MBVG596_0592.
(9) From the product of step 7: D-Erythrose 4-phosphate + D-Fructose 6-phosphate => Sedoheptulose 7-phosphate + D-Glyceraldehyde 3-phosphate. Reaction R08575. No gene is listed for this step.
(10) From the product of step 8: Sedoheptulose 1,7-bisphosphate => Sedoheptulose 7-phosphate. Reaction R01845. No gene is listed for this step.
(11) Sedoheptulose 7-phosphate + D-Glyceraldehyde 3-phosphate <=> D-Ribose 5-phosphate + D-Xylulose 5-phosphate (R01641, EC 2.2.1.1). Catalysed by transketolase: MBVG596_0169.
(12) D-Ribose 5-phosphate <=> D-Ribulose 5-phosphate (R01056, EC 5.3.1.6). Catalysed by ribose 5-phosphate isomerase B: MBVG596_0810.
(13) From the product of step 11: D-Xylulose 5-phosphate => D-Ribulose 5-phosphate. D-Ribulose 5-phosphate <=> D-Xylulose 5-phosphate (R01529, EC 5.1.3.1). Catalysed by ribulose-phosphate 3-epimerase: MBVG596_0839.
(14) D-Ribulose 5-phosphate => D-Ribulose 1,5-bisphosphate. Reaction R01523. No gene is listed for this step.
